Protein sumoylation in Juglans regia

Class: Protein modification. Proteins placed by automatic annotation (unreviewed entries).

Other members. Genes: LOC108980840 (A0A2I4DJS3), LOC108986970 (A0A2I4E7F5), LOC108990084 (A0A2I4EJA3), LOC108990085 (A0A2I4EJA6), LOC108997054 (A0A2I4FAL8), LOC109012836 (A0A2I4H252)
